Organism: Rathayibacter caricis DSM 15933. Proteins placed by automatic annotation (unreviewed entries).

Other members. Genes: lspA (C1I63_15240, A0A2T4UX34)

Pathway: lipoprotein biosynthesis (signal peptide cleavage) (protein modification) in Rathayibacter caricis DSM 15933.
